Pentose phosphate pathway in Nitratireductor soli ZZ 1
Subsystem of EMBL GEMs Nitratireductor soli ZZ 1, a genome-scale metabolic model of Nitratireductor soli ZZ 1. It holds 14 reactions and 11 genes.
The model file names no subsystems; reactions are grouped by the subsystem or pathway that their identifiers have in BiGG, VMH, KEGG or MetaCyc, so a group may be only a fragment of its pathway.

- D-Glucose 6-phosphate + NADP+ <-> 6-phospho-D-glucono-1,5-lactone + H+ + NADPH in the cytosol. Glucose 6-phosphate dehydrogenase (EC 1.1.1.49), encoded by WP_048649516.1.
- 6-phospho-D-glucono-1,5-lactone + H2O -> 6-Phospho-D-gluconate + H+ in the cytosol. 6-phosphogluconolactonase (EC 3.1.1.31), encoded by WP_087587182.1.
- 6-Phospho-D-gluconate -> 2-Dehydro-3-deoxy-D-gluconate 6-phosphate + H2O in the cytosol. 6-phosphogluconate dehydratase (EC 4.2.1.12), encoded by WP_048649515.1.
- 2-Dehydro-3-deoxy-D-gluconate 6-phosphate -> Glyceraldehyde 3-phosphate + Pyruvate in the cytosol. 2-dehydro-3-deoxy-phosphogluconate aldolase (EC 4.1.2.55), encoded by WP_048647588.1.
- Glyceraldehyde 3-phosphate + Sedoheptulose 7-phosphate <-> D-Erythrose 4-phosphate + D-Fructose 6-phosphate in the cytosol. Transaldolase (EC 2.2.1.2), encoded by WP_048644828.1.
- Sedoheptulose 1,7-bisphosphate <-> Dihydroxyacetone phosphate + D-Erythrose 4-phosphate in the cytosol. Sedoheptulose 1,7-bisphosphate D-glyceraldehyde-3-phosphate-lyase (EC 4.1.2.13), no gene assigned.
- D-Erythrose 4-phosphate + D-Xylulose 5-phosphate <-> D-Fructose 6-phosphate + Glyceraldehyde 3-phosphate in the cytosol. Transketolase (EC 2.2.1.1), encoded by WP_048644777.1.
- Alpha-D-Ribose 5-phosphate + D-Xylulose 5-phosphate <-> Glyceraldehyde 3-phosphate + Sedoheptulose 7-phosphate in the cytosol. Transketolase (EC 2.2.1.1), encoded by WP_048644777.1.
- ATP + Sedoheptulose 7-phosphate -> ADP + H+ + Sedoheptulose 1,7-bisphosphate in the cytosol. Phosphofructokinase (s7p) (EC 2.7.1.11), encoded by WP_048645189.1.
- 6-Phospho-D-gluconate + NADP+ -> CO2 + NADPH + D-Ribulose 5-phosphate in the cytosol. Phosphogluconate dehydrogenase (EC 1.1.1.44), encoded by WP_048645694.1.
- D-Ribulose 5-phosphate <-> D-Xylulose 5-phosphate in the cytosol. Ribulose 5-phosphate 3-epimerase (EC 5.1.3.1), encoded by WP_048645038.1.
- Alpha-D-Ribose 5-phosphate <-> D-Ribulose 5-phosphate in the cytosol. Ribose-5-phosphate isomerase (EC 5.3.1.6), encoded by WP_048648739.1.
- D-Glucose 6-phosphate <-> Beta D glucose 6 phosphate in the cytosol. Glucose 6 phosphate isomerase (EC 5.3.1.9), encoded by WP_087587021.1.
- NADP+ + Beta D glucose 6 phosphate -> 6-phospho-D-glucono-1,5-lactone + H+ + NADPH in the cytosol. Beta-D-Glucose-6-phosphate NADP+ 1-oxoreductase (EC 1.1.1.49), encoded by WP_048649516.1.